Pathway: Folate transport and metabolism - Thermotoga sp. RQ2
KEGG pathway trq04981
Organism: Thermotoga sp. RQ2 (Prokaryotes > Bacteria > Thermotogota > Thermotoga)
Projected from a reference pathway through KEGG orthologs, so not all of it need apply to this organism.
Class: Organismal Systems > Digestive system

Genes
* TRQ2_1305: dihydrofolate reductase-like protein [K00287; EC 1.5.1.3]
* TRQ2_0207: Glycine hydroxymethyltransferase [K00600; EC 2.1.2.1]
* TRQ2_0680: homocysteine S-methyltransferase [K00548; EC 2.1.1.13]
